L-threonine biosynthesis in Boudabousia liubingyangii

Class: Amino-acid biosynthesis. Proteins placed by automatic annotation (unreviewed entries).

Sub-pathway: L-threonine from L-aspartate
Step 4 of 5: homoserine kinase (EC 2.7.1.39). Genes: thrB (BSR29_07240, A0A1Q5PK66)
  L-homoserine + ATP = O-phospho-L-homoserine + ADP + H(+) [RHEA:13985]
